Organism: Lotus japonicus
Source: MapMan bin assignment (PLAZA 5.0)

Component ELF7/PAF1 (1):
Lj3g0013010

Component VIP4/LEO1 (1):
Lj1g0002650

Component VIP5/RTF1 (3):
Lj1g0019037, Lj4g0023106, Lj1g0026238

Component VIP6/CTR9 (1):
Lj6g0005202

Component CDC73/PHP (1):
LjContig00222g0006058

Component VIP3/SKI8 (1):
Lj4g0018142

MapMan bin: RNA biosynthesis > RNA polymerase II-dependent transcription > transcription elongation > PAF1C transcription initiation and elongation complex
Identifier: 15.3.5.1
Parent bin: RNA biosynthesis > RNA polymerase II-dependent transcription > transcription elongation
Child terms with annotated genes: RNA biosynthesis > RNA polymerase II-dependent transcription > transcription elongation > PAF1C transcription initiation and elongation complex > component ELF7/PAF1 (1); RNA biosynthesis > RNA polymerase II-dependent transcription > transcription elongation > PAF1C transcription initiation and elongation complex > component VIP4/LEO1 (1); RNA biosynthesis > RNA polymerase II-dependent transcription > transcription elongation > PAF1C transcription initiation and elongation complex > component VIP5/RTF1 (3); RNA biosynthesis > RNA polymerase II-dependent transcription > transcription elongation > PAF1C transcription initiation and elongation complex > component VIP6/CTR9 (1); RNA biosynthesis > RNA polymerase II-dependent transcription > transcription elongation > PAF1C transcription initiation and elongation complex > component CDC73/PHP (1); RNA biosynthesis > RNA polymerase II-dependent transcription > transcription elongation > PAF1C transcription initiation and elongation complex > component VIP3/SKI8 (1)
